A KEGG organism pathway
Organism: Pediculus humanus corporis (human body louse) (Eukaryotes > Animals > Insects > other Insecta)
The steps and any description are KEGG's general ones. This genome's genes are matched to them by orthology.

[Reactions]
Sulfate <=> Adenylyl sulfate. ATP + Sulfate <=> Diphosphate + Adenylyl sulfate (R00529, EC 2.7.7.4). Catalysed by 3'-phosphoadenosine 5'-phosphosulfate synthase: Phum_PHUM601270.
Adenylyl sulfate => 3'-Phosphoadenylyl sulfate. ATP + Adenylyl sulfate <=> ADP + 3'-Phosphoadenylyl sulfate (R00509, EC 2.7.1.25). Catalysed by 3'-phosphoadenosine 5'-phosphosulfate synthase: Phum_PHUM601270.
3'-Phosphoadenylyl sulfate => Adenylyl sulfate. 3'-Phosphoadenylyl sulfate + H2O <=> Adenylyl sulfate + Orthophosphate (R00508, EC 3.1.3.7). Catalysed by 3'(2'), 5'-bisphosphate nucleotidase: Phum_PHUM420280; Golgi-resident PAP phosphatase: Phum_PHUM521040.
Sulfite => Sulfate. Sulfite + Oxygen + H2O <=> Sulfate + Hydrogen peroxide (R00533, EC 1.8.3.1). Catalysed by sulfite oxidase: Phum_PHUM238870.
Hydrogen sulfide => S-Sulfanylglutathione. Hydrogen sulfide + Glutathione + Quinone <=> S-Sulfanylglutathione + Hydroquinone (R11929, EC 1.8.5.8). Catalysed by eukaryotic sulfide quinone oxidoreductase: Phum_PHUM008330.
S-Sulfanylglutathione => Sulfite. S-Sulfanylglutathione + Oxygen + H2O <=> Glutathione + Sulfite (R08678, EC 1.13.11.18). Catalysed by sulfur dioxygenase: Phum_PHUM102450, Phum_PHUM613050.
Methanethiol => Hydrogen sulfide. Methanethiol + Oxygen + H2O <=> Hydrogen sulfide + Formaldehyde + Hydrogen peroxide (R01851, EC 1.8.3.4). Catalysed by methanethiol oxidase: Phum_PHUM280460.

This pathway is Sulfur metabolism - Pediculus humanus corporis (human body louse).
KEGG pathway phu00920
Class: Metabolism > Energy metabolism
